A KEGG organism pathway
Organism: Christiangramia forsetii (Prokaryotes > Bacteria > Bacteroidota > Christiangramia)
Derived from the reference map by orthology, which does not show that the pathway is active here.

## Reactions
- L-Tyrosine <=> 3-(4-Hydroxyphenyl)pyruvate. L-Tyrosine + 2-Oxoglutarate <=> 3-(4-Hydroxyphenyl)pyruvate + L-Glutamate (R00734, EC 2.6.1.1, 2.6.1.9). Catalysed by aspartate aminotransferase: aatA (GFO_0391), aspB (GFO_2931); histidinol-phosphate aminotransferase: hisC (GFO_1762).
- Prephenate => 3-(4-Hydroxyphenyl)pyruvate. Prephenate + NAD+ <=> 3-(4-Hydroxyphenyl)pyruvate + CO2 + NADH + H+ (R01728, EC 1.3.1.12). Catalysed by prephenate dehydrogenase: tyrA (GFO_0342).

## Compounds on the reference map, across all species
L-Tyrosine; L-Proline; Prephenate; 3-(4-Hydroxyphenyl)pyruvate; Coumermycin A1; Novobiocin; Clorobiocin; 3-Dimethylallyl-4-hydroxyphenylpyruvate; 3-Dimethylallyl-4-hydroxymandelic acid; 3-Dimethylallyl-4-hydroxybenzoate; 3-Dimethylallyl-4-hydroxybenzaldehyde; 3-Dimethylallyl-beta-hydroxy-L-tyrosyl-[pcp]; L-Tyrosyl-[pcp]; beta-Hydroxy-L-tyrosyl-[pcp]; beta-Keto-L-tyrosyl-[pcp]; 2-Hydroxy-beta-keto-L-tyrosyl-[pcp]; 3-Amino-4,7-dihydroxycoumarin; 3-Amino-4,7-dihydroxy-8-chlorocoumarin; L-Prolyl-[pcp]; Chlorobiocic acid; Novclobiocin 105; Novclobiocin 104; Novobiocic acid; Demethyldecarbamoylnovobiocin; Decarbamoylnovobiocin; 3-Methylpyrrole-2,4-dicarboxylic acid; Coumermic acid; Coumermycin D; dTDP-5-dimethyl-L-lyxose; Pyrrole-2-carbonyl-[pcp]; 8-Demethylnovobiocic acid; 5-[[(4,7-Dihydroxy-2-oxo-2H-1-benzopyran-3-yl)amino]carbonyl]-4-methyl-1H-pyrrole-3-carboxylate

Name of this pathway: Novobiocin biosynthesis - Christiangramia forsetii
KEGG pathway gfo00401
Class: Metabolism > Biosynthesis of other secondary metabolites

## Related pathways
- Arginine and proline metabolism; Phenylalanine, tyrosine and tryptophan biosynthesis; Polyketide sugar unit biosynthesis
